Lipids in Olivibacter sitiensis DSM 17696
Subsystem of EMBL GEMs Olivibacter sitiensis DSM 17696, a genome-scale metabolic model of Olivibacter sitiensis DSM 17696. It holds 7 reactions and 6 genes.
The model file names no subsystems; reactions are grouped by the subsystem or pathway that their identifiers have in BiGG, VMH, KEGG or MetaCyc, so a group may be only a fragment of its pathway.

reaction | equation | compartment | EC | gene rule | PMID
Acetyl CoA C acyltransferase  decanoyl CoA | Acetyl-CoA + Decanoyl CoA ⇌ 3-Oxododecanoyl-CoA + Coenzyme A | cytosol | 2.3.1.16 | WP_028297734.1 | -
Acetyl CoA C acyltransferase  dodecanoyl CoA | Acetyl-CoA + Dodecanoyl CoA n C120CoA ⇌ 3-Oxotetradecanoyl-CoA + Coenzyme A | cytosol | - | WP_028297734.1 | -
Acyl CoA dehydrogenase  2 methylbutnoyl CoA | O2 + 2 2-Methylbutanoyl-CoA → 2 H2O + 2 Trans-2-Methylbut-2-enoyl-CoA | cytosol | 1.3.99.2 | WP_028297733.1 | -
Acyl CoA dehydrogenase  decanoyl CoA | Nicotinamide adenine dinucleotide + Decanoyl CoA ⇌ Trans-Dec-2-enoyl-CoA + H+ + Nicotinamide adenine dinucleotide - reduced | cytosol | 1.1.1, 1.3.99.3 | WP_028295775.1 | -
Acyl CoA dehydrogenase  dodecanoyl CoA | Nicotinamide adenine dinucleotide + Dodecanoyl CoA n C120CoA ⇌ H+ + Nicotinamide adenine dinucleotide - reduced + Trans Dodec 2 enoyl CoA | cytosol | - | WP_028295775.1 | -
3 hydroxyacyl CoA dehydrogenase | Nicotinamide adenine dinucleotide + 3-Hydroxy-2-methylpropanoate → H+ + Nicotinamide adenine dinucleotide - reduced + S Methylmalonate semialdehyde | cytosol | - | WP_036602742.1 | -
B-ketoacyl synthetase (n-C14:0) | Acetyl-CoA + 17 H+ + 6 Malonyl-CoA + 12 Nicotinamide adenine dinucleotide phosphate - reduced → 6 CO2 + 7 Coenzyme A + 5 H2O + 12 Nicotinamide adenine dinucleotide phosphate + Tetradecanoate (n-C14:0) | cytosol | 2.3.1.41 | WP_028296166.1 and WP_028296414.1 | -

Genes: WP_028297734.1, WP_028297733.1, WP_028295775.1, WP_036602742.1, WP_028296166.1, WP_028296414.1